Organism: Linnemannia elongata AG-77. Proteins placed by automatic annotation (unreviewed entries).

Sub-pathway: (R)-lactate from methylglyoxal
Step 2 of 2: hydroxyacylglutathione hydrolase (EC 3.1.2.6). Genes: K457DRAFT_19412 (A0A197JXW7), K457DRAFT_91212 (A0A197K622)
  an S-(2-hydroxyacyl)glutathione + H2O = a 2-hydroxy carboxylate + glutathione + H(+) [RHEA:21864]

Not placed at a step:
Other members. Genes: K457DRAFT_1815937 (A0A197K7M3)

Pathway: methylglyoxal degradation (secondary metabolite metabolism) in Linnemannia elongata AG-77.
